# Efferocytosis - Huiozyma naganishii
KEGG pathway kng04148
Organism: Huiozyma naganishii (Eukaryotes > Fungi > Ascomycetes > Saccharomycetes)
The steps and any description are KEGG's general ones. This genome's genes are matched to them by orthology.
Class: Cellular Processes > Transport and catabolism

Interactions and regulation (reference wiring, genes placed by orthology)
* Key: -> activation, -| inhibition, => induced expression, =| repressed expression, --- binding, -+- dissociation, ..> indirect effect, -/- lost interaction, ... state change.
* KNAG0D04880 --- KNAG0A01190/KNAG0D00200/KNAG0I02640
* KNAG0D04880 ... Phosphatidylserine
* KNAG0C01600/KNAG0I01080 --- KNAG0K02200 group (KNAG0K02200, KNAG0C06020, KNAG0J00770, KNAG0A02200, KNAG0A02800, KNAG0B06150)
* KNAG0C01720 -| KNAG0D03980/KNAG0G01430
* KNAG0C05100/KNAG0K00800/KNAG0K02090 ... L-Arginine
* KNAG0J00770 group (KNAG0J00770, KNAG0A02200, KNAG0A02800, KNAG0B06150, KNAG0D04480, KNAG0D01820) --- KNAG0M01220

Genes
* KNAG0G00580 (KNAG_0G00580): hypothetical protein [K00411; EC 7.1.1.8]
* KNAG0A06130 (KNAG_0A06130): hypothetical protein [K01052; EC 3.1.1.13]
* KNAG0A01670 (KNAG_0A01670): hypothetical protein [K01476; EC 3.5.3.1]
* KNAG0D04510 (KNAG_0D04510): hypothetical protein [K01581; EC 4.1.1.17]
* KNAG0D03980 (KNAG_0D03980): hypothetical protein [K04371; EC 2.7.11.24]
* KNAG0G01430 (KNAG_0G01430): hypothetical protein [K04371; EC 2.7.11.24]
* KNAG0G02300 (KNAG_0G02300): hypothetical protein [K04441; EC 2.7.11.24]
* KNAG0C01720 (KNAG_0C01720): hypothetical protein [K04459; EC 3.1.3.16, 3.1.3.48]
* KNAG0E02730 (KNAG_0E02730): hypothetical protein [K04718; EC 2.7.1.91]
* KNAG0M01110 (KNAG_0M01110): hypothetical protein [K04718; EC 2.7.1.91]
* KNAG0C01600 (KNAG_0C01600): hypothetical protein [K07888, K07889]
* KNAG0I01080 (KNAG_0I01080): hypothetical protein [K07889]
* KNAG0M01220 (KNAG_0M01220): hypothetical protein [K07897; EC 3.6.5.2]
* KNAG0D04880 (KNAG_0D04880): hypothetical protein [K14802; EC 7.6.2.1]
* KNAG0K02200 (KNAG_0K02200): hypothetical protein [K20177]
* KNAG0C06020 (KNAG_0C06020): hypothetical protein [K20178]
* KNAG0J00770 (KNAG_0J00770): hypothetical protein [K20179]
* KNAG0A02200 (KNAG_0A02200): hypothetical protein [K20180]
* KNAG0A02800 (KNAG_0A02800): hypothetical protein [K20181]
* KNAG0B06150 (KNAG_0B06150): hypothetical protein [K20182]
* KNAG0D04480 (KNAG_0D04480): hypothetical protein [K20183]
* KNAG0D01820 (KNAG_0D01820): hypothetical protein [K20184]
* KNAG0C05100 (KNAG_0C05100): solute carrier family 66 (lysosomal lysine-arginine transporter), member 1 [K23678]
* KNAG0K00800 (KNAG_0K00800): solute carrier family 66 (lysosomal lysine-arginine transporter), member 1 [K23678]
* KNAG0K02090 (KNAG_0K02090): solute carrier family 66 (lysosomal lysine-arginine transporter), member 1 [K23678]
* KNAG0A01190 (KNAG_0A01190): cell cycle control protein 50 [K26935]
* KNAG0D00200 (KNAG_0D00200): cell cycle control protein 50 [K26935]
* KNAG0I02640 (KNAG_0I02640): cell cycle control protein 50 [K26935]
